A KEGG organism pathway
Organism: Herpailurus yagouaroundi (jaguarundi) (Eukaryotes > Animals > Mammals > Carnivora)
Genes are placed on KEGG's reference pathway by orthology. The organism may not use every step.

[Reactions]
* Caffeine => 1,7-Dimethylxanthine. Caffeine + NADPH + Oxygen + H+ <=> 1,7-Dimethylxanthine + NADP+ + Formaldehyde + H2O (R07939, EC 1.14.14.1). Catalysed by cytochrome P450 family 1 subfamily A2: 121041994.
* 1-Methylxanthine => 1-Methyluric acid. 1-Methylxanthine + H2O + Oxygen <=> 1-Methyluric acid + Hydrogen peroxide (R07942, EC 1.17.3.2). Catalysed by xanthine dehydrogenase/oxidase: XDH (121044311).
* 1,3,7-Trimethyluric acid => 3,6,8-Trimethylallantoin. 1,3,7-Trimethyluric acid + Oxygen + 2 H2O <=> 3,6,8-Trimethylallantoin + CO2 + Hydrogen peroxide (R07981, EC 1.7.3.3). Catalysed by urate oxidase: 121027381.
* 1,7-Dimethylxanthine <=> 5-Acetylamino-6-formylamino-3-methyluracil (R07940, EC 2.3.1.5). Catalysed by arylamine N-acetyltransferase: 121044338.
* 1,7-Dimethylxanthine <=> 1-Methylxanthine (R07943, EC 1.14.14.1). Catalysed by cytochrome P450 family 1 subfamily A2: 121041994.
* 1,7-Dimethylxanthine <=> 1,7-Dimethyluric acid (R07945, EC 1.14.14.1). Catalysed by cytochrome P450 family 1 subfamily A2: 121041994.
* 1,7-Dimethylxanthine => 1,7-Dimethyluric acid. 1,7-Dimethylxanthine + Oxygen + H2O <=> 1,7-Dimethyluric acid + Hydrogen peroxide (R07977, EC 1.17.3.2). Catalysed by xanthine dehydrogenase/oxidase: XDH.
* Theobromine => 3,7-Dimethyluric acid. Theobromine + H2O + Oxygen <=> 3,7-Dimethyluric acid + Hydrogen peroxide (R07978, EC 1.17.3.2). Catalysed by xanthine dehydrogenase/oxidase: XDH.
* 7-Methylxanthine => 7-Methyluric acid. 7-Methylxanthine + Oxygen + H2O <=> 7-Methyluric acid + Hydrogen peroxide (R07979, EC 1.17.3.2). Catalysed by xanthine dehydrogenase/oxidase: XDH.

Name of this pathway: Caffeine metabolism - Herpailurus yagouaroundi (jaguarundi)
KEGG pathway pyu00232
Class: Metabolism > Biosynthesis of other secondary metabolites
